Phosphatidylglycerol biosynthesis in Anaerostipes caccae L1-92

Class: Phospholipid metabolism. Proteins placed by automatic annotation (unreviewed entries).

Sub-pathway: phosphatidylglycerol from CDP-diacylglycerol
Step 1 of 2: CDP-diacylglycerol--glycerol-3-phosphate 1-phosphatidyltransferase (EC 2.7.8.5). Genes: ANACAC_01454 (B0MD11), pgsA (ANACAC_03656, B0MJ51)
  a CDP-1,2-diacyl-sn-glycerol + sn-glycerol 3-phosphate = a 1,2-diacyl-sn-glycero-3-phospho-(1'-sn-glycero-3'-phosphate) + CMP + H(+) [RHEA:12593]
